Target: A6ILE8
Organism: Rattus norvegicus (translated from human by orthology)
Evidence: text mining, prediction, high-throughput screens or automatic expansion of pathway diagrams; not curated as such by hand
Identifier: A6ILE8

Text-mined or predicted regulation:
1. Transcription factors without a cited paper, each regulates transcription of A6ILE8: A0A8I5ZMQ8, Foxa1, Gata3 [PAZAR, DoRothEA confidence D]; Mef2c [ReMap, DoRothEA confidence D]